# Lipid metabolism > lipid degradation > triacylglycerol lipase activities > diacyl-/triacylglycerol lipase activities > lipase (ATGL)

Organism: Davidia involucrata
Source: MapMan bin assignment (PLAZA 5.0)

Genes assigned to this bin (1):
- Dinv19356

Identifier: 5.7.1.2.4
Parent bin: Lipid metabolism > lipid degradation > triacylglycerol lipase activities > diacyl-/triacylglycerol lipase activities
